Dimethylallyl diphosphate biosynthesis in Micromonospora parathelypteridis

Class: Isoprenoid biosynthesis. Proteins placed by automatic annotation (unreviewed entries).

Sub-pathway: dimethylallyl diphosphate from (2E)-4-hydroxy-3-methylbutenyl diphosphate
Step 1 of 1: 4-hydroxy-3-methylbut-2-enyl diphosphate reductase (EC 1.17.7.4). Genes: ispH (HNR20_003620, A0A840VQZ8)
  isopentenyl diphosphate + 2 oxidized [2Fe-2S]-[ferredoxin] + H2O = (2E)-4-hydroxy-3-methylbut-2-enyl diphosphate + 2 reduced [2Fe-2S]-[ferredoxin] + 2 H(+) [RHEA:24488]
  dimethylallyl diphosphate + 2 oxidized [2Fe-2S]-[ferredoxin] + H2O = (2E)-4-hydroxy-3-methylbut-2-enyl diphosphate + 2 reduced [2Fe-2S]-[ferredoxin] + 2 H(+) [RHEA:24825]

Sub-pathway: dimethylallyl diphosphate from isopentenyl diphosphate
Step 1 of 1: isopentenyl-diphosphate Delta-isomerase (EC 5.3.3.2). Genes: idi (HNR20_003006, A0A840W5W6)
  isopentenyl diphosphate = dimethylallyl diphosphate [RHEA:23284]
